NAD(+) biosynthesis in Dethiosulfatibacter aminovorans DSM 17477

Class: Cofactor biosynthesis. Proteins placed by automatic annotation (unreviewed entries).

Sub-pathway: iminoaspartate from L-aspartate (oxidase route)
Step 1 of 1: L-aspartate oxidase (EC 1.4.3.16). Genes: SAMN02745751_01094 (A0A1M6E7I3)
  L-aspartate + O2 = iminosuccinate + H2O2 [RHEA:25876]

Sub-pathway: nicotinate D-ribonucleotide from nicotinate
Step 1 of 1: nicotinate phosphoribosyltransferase (EC 6.3.4.21). Genes: SAMN02745751_02992 (A0A1M6KV26)
  5-phospho-alpha-D-ribose 1-diphosphate + nicotinate + ATP + H2O = nicotinate beta-D-ribonucleotide + ADP + phosphate + diphosphate [RHEA:36163]

Sub-pathway: nicotinate D-ribonucleotide from quinolinate
Step 1 of 1: nicotinate-nucleotide diphosphorylase (carboxylating) (EC 2.4.2.19). Genes: SAMN02745751_01095 (A0A1M6E791)
  nicotinate beta-D-ribonucleotide + CO2 + diphosphate = quinolinate + 5-phospho-alpha-D-ribose 1-diphosphate + 2 H(+) [RHEA:12733]

Sub-pathway: deamido-NAD(+) from nicotinate D-ribonucleotide
Step 1 of 1: nicotinate-nucleotide adenylyltransferase (EC 2.7.7.18). Genes: nadD (SAMN02745751_00719, A0A1M6CY91)
  nicotinate beta-D-ribonucleotide + ATP + H(+) = deamido-NAD(+) + diphosphate [RHEA:22860]

Sub-pathway: NAD(+) from deamido-NAD(+) (L-Gln route)
Step 1 of 1: NAD(+) synthase (glutamine-hydrolyzing) (EC 6.3.5.1). Genes: nadE (SAMN02745751_01577, A0A1M6FXF4)
  deamido-NAD(+) + L-glutamine + ATP + H2O = L-glutamate + AMP + diphosphate + NAD(+) + H(+) [RHEA:24384]

Not placed at a step:
Other members. Genes: SAMN02745751_01093 (A0A1M6E726)
